Galactose metabolism in Brucella abortus 2308

Class: Carbohydrate metabolism. Proteins placed by automatic annotation (unreviewed entries).

Member: UDP-glucose 4-epimerase (EC 5.1.3.2). Genes: galE-2 (BAB2_0694, Q2YKG6), galE-1 (BAB1_1088, Q2YQ12)
  UDP-alpha-D-glucose = UDP-alpha-D-galactose [RHEA:22168]
